Thiamine diphosphate biosynthesis in Elstera cyanobacteriorum

Class: Cofactor biosynthesis. Proteins placed by automatic annotation (unreviewed entries).

Sub-pathway: thiamine phosphate from 4-amino-2-methyl-5-diphosphomethylpyrimidine and 4-methyl-5-(2-phosphoethyl)-thiazole
Step 1 of 1: thiamine phosphate synthase (EC 2.5.1.3). Genes: CHR90_05600 (A0A255XUZ5)
  4-methyl-5-(2-phosphooxyethyl)-thiazole + 4-amino-2-methyl-5-(diphosphooxymethyl)pyrimidine + H(+) = thiamine phosphate + diphosphate [RHEA:22328]
  2-(2-carboxy-4-methylthiazol-5-yl)ethyl phosphate + 4-amino-2-methyl-5-(diphosphooxymethyl)pyrimidine + 2 H(+) = thiamine phosphate + CO2 + diphosphate [RHEA:47848]
  2-[(2R,5Z)-2-carboxy-4-methylthiazol-5(2H)-ylidene]ethyl phosphate + 4-amino-2-methyl-5-(diphosphooxymethyl)pyrimidine + 2 H(+) = thiamine phosphate + CO2 + diphosphate [RHEA:47844]

Sub-pathway: thiamine diphosphate from thiamine phosphate
Step 1 of 1: thiamine-phosphate kinase (EC 2.7.4.16). Genes: thiL (CHR90_11360, A0A255XPL0)
  thiamine phosphate + ATP = thiamine diphosphate + ADP [RHEA:15913]

Not placed at a step:
Member: phosphomethylpyrimidine synthase (EC 4.1.99.17). Genes: thiC (CHR90_05580, A0A255XVC0)
  5-amino-1-(5-phospho-beta-D-ribosyl)imidazole + S-adenosyl-L-methionine = 4-amino-2-methyl-5-(phosphooxymethyl)pyrimidine + CO + 5'-deoxyadenosine + formate + L-methionine + 3 H(+) [RHEA:24840]
Member: thiazole synthase (EC 2.8.1.10). Genes: thiG (CHR90_05595, A0A255XTD9)
  [ThiS sulfur-carrier protein]-C-terminal-Gly-aminoethanethioate + 2-iminoacetate + 1-deoxy-D-xylulose 5-phosphate = [ThiS sulfur-carrier protein]-C-terminal Gly-Gly + 2-[(2R,5Z)-2-carboxy-4-methylthiazol-5(2H)-ylidene]ethyl phosphate + 2 H2O + H(+) [RHEA:26297]
Other members. Genes: thiD (CHR90_17255, A0A255XIC1), CHR90_05610 (A0A255XT72)
